Organism: Aquilegia oxysepala
Source: MapMan bin assignment (PLAZA 5.0)

Synthase (2):
Aqoxy7G01127, Aqoxy7G00607

MapMan bin: Amino acid metabolism > biosynthesis > aspartate family > aspartate-derived amino acids > threonine
Identifier: 4.1.2.2.7
Parent bin: Amino acid metabolism > biosynthesis > aspartate family > aspartate-derived amino acids
Child terms with annotated genes: Amino acid metabolism > biosynthesis > aspartate family > aspartate-derived amino acids > threonine > threonine synthase (2)
